A KEGG organism pathway
Organism: Bradyrhizobium barranii subsp. barranii (Prokaryotes > Bacteria > Alphaproteobacteria > Bradyrhizobium)
Genes are placed on KEGG's reference pathway by orthology. The organism may not use every step.

Interactions and regulation (reference wiring, genes placed by orthology):
- J4G43_003285 [cheA]/J4G43_011430 [cheA]/J4G43_012870 [cheA] activates J4G43_003295 [cheY] group (J4G43_003295 [cheY], J4G43_003310 [cheY], J4G43_008485 [cheY], J4G43_011440 [cheY], J4G43_012865 [cheY]) and J4G43_011445 [cheB]/J4G43_012900 [cheB] by phosphorylation.
- J4G43_011445 [cheB]/J4G43_012900 [cheB] activates and inhibits J4G43_000195 [mcp] group (J4G43_000195 [mcp], J4G43_003620 [mcp], J4G43_004600 [mcp], J4G43_009545 [mcp], J4G43_010100 [mcp], J4G43_010975 [mcp], J4G43_012880 [mcp], J4G43_012890 [mcp], J4G43_013805 [mcp], J4G43_014040 [mcp], J4G43_014050 [mcp], J4G43_014055 [mcp], J4G43_016775 [mcp], J4G43_017080 [mcp], J4G43_022675 [mcp], J4G43_023910 [mcp], J4G43_024850 [mcp], J4G43_029035 [mcp], J4G43_045740 [mcp], J4G43_045745 [mcp], J4G43_046455 [mcp], J4G43_048405 [mcp], J4G43_049195 [mcp], J4G43_051460 [mcp], J4G43_051490 [mcp]) by demethylation.
- J4G43_000195 [mcp] group activates the complex of J4G43_003290 [cheW] group (J4G43_003290 [cheW], J4G43_011435 [cheW], J4G43_012875 [cheW], J4G43_012885 [cheW]) + J4G43_003285 [cheA]/J4G43_011430 [cheA]/J4G43_012870 [cheA].
- J4G43_003295 [cheY] group acts indirectly on the complex of fliN + fliM/J4G43_042335 [fliM] + fliG.
- The complex of fliN + fliM/J4G43_042335 [fliM] + fliG acts indirectly on the complex of motA/J4G43_020950 [motA] + J4G43_020955 [motB]/J4G43_042235 [motB].
- J4G43_003300 [cheR]/J4G43_011450 [cheR]/J4G43_012895 [cheR] activates and inhibits J4G43_000195 [mcp] group by methylation.
- J4G43_008230 [cheZ] inhibits J4G43_003295 [cheY] group by dephosphorylation.
- fliN inhibits J4G43_003295 [cheY] group by dephosphorylation.
- D-Ribose activates J4G43_004025 [rbsB] group (J4G43_004025 [rbsB], J4G43_019055 [rbsB], J4G43_019125 [rbsB], J4G43_029500 [rbsB], J4G43_034580 [rbsB], J4G43_047615 [rbsB]).

Genes:
- J4G43_000195: PAS domain-containing protein [K03406]
- J4G43_003620: methyl-accepting chemotaxis protein [K03406]
- J4G43_004600: methyl-accepting chemotaxis protein [K03406]
- J4G43_009545: PAS domain-containing methyl-accepting chemotaxis protein [K03406]
- J4G43_010100: methyl-accepting chemotaxis protein [K03406]
- J4G43_010975: cache domain-containing protein [K03406]
- J4G43_012880: methyl-accepting chemotaxis protein [K03406]
- J4G43_012890: methyl-accepting chemotaxis protein [K03406]
- J4G43_013805: methyl-accepting chemotaxis protein [K03406]
- J4G43_014040: methyl-accepting chemotaxis protein [K03406]
- J4G43_014050: methyl-accepting chemotaxis protein [K03406]
- J4G43_014055: methyl-accepting chemotaxis protein [K03406]
- J4G43_016775: methyl-accepting chemotaxis protein [K03406]
- J4G43_017080: methyl-accepting chemotaxis protein [K03406]
- J4G43_022675: methyl-accepting chemotaxis protein [K03406]
- J4G43_023910: methyl-accepting chemotaxis protein [K03406]
- J4G43_024850: methyl-accepting chemotaxis protein [K03406]
- J4G43_029035: methyl-accepting chemotaxis protein [K03406]
- J4G43_045740: methyl-accepting chemotaxis protein [K03406]
- J4G43_045745: methyl-accepting chemotaxis protein [K03406]
- J4G43_046455: methyl-accepting chemotaxis protein [K03406]
- J4G43_048405: methyl-accepting chemotaxis protein [K03406]
- J4G43_049195: methyl-accepting chemotaxis protein [K03406]
- J4G43_051460: methyl-accepting chemotaxis protein [K03406]
- J4G43_051490: PAS domain-containing methyl-accepting chemotaxis protein [K03406]
- J4G43_004025: sugar-binding protein [K10439]
- J4G43_019055: sugar ABC transporter substrate-binding protein [K10439]
- J4G43_019125: ABC transporter substrate-binding protein [K10439]
- J4G43_029500: sugar ABC transporter substrate-binding protein [K10439]
- J4G43_034580: substrate-binding domain-containing protein [K10439]
- J4G43_047615: sugar ABC transporter substrate-binding protein [K10439]
- J4G43_003285: hybrid sensor histidine kinase/response regulator [K03407; EC 2.7.13.3]
- J4G43_011430: hybrid sensor histidine kinase/response regulator [K03407; EC 2.7.13.3]
- J4G43_012870: chemotaxis protein CheA [K03407; EC 2.7.13.3]
- J4G43_003290: chemotaxis protein CheW [K03408]
- J4G43_011435: chemotaxis protein CheW [K03408]
- J4G43_012875: chemotaxis protein CheW [K03408]
- J4G43_012885: chemotaxis protein CheW [K03408]
- J4G43_003295: response regulator [K03413]
- J4G43_003310: response regulator [K03413]
- J4G43_008485: response regulator [K03413]
- J4G43_011440: response regulator [K03413]
- J4G43_012865: response regulator [K03413]
- J4G43_008230: protein phosphatase CheZ [K03414]
- J4G43_011445: chemotaxis response regulator protein-glutamate methylesterase [K03412; EC 3.1.1.61, 3.5.1.44]
- J4G43_012900: chemotaxis response regulator protein-glutamate methylesterase [K03412; EC 3.1.1.61, 3.5.1.44]
- J4G43_003300: protein-glutamate O-methyltransferase CheR [K00575; EC 2.1.1.80]
- J4G43_011450: protein-glutamate O-methyltransferase CheR [K00575; EC 2.1.1.80]
- J4G43_012895: methyltransferase domain-containing protein [K00575; EC 2.1.1.80]
- fliG (J4G43_010310): flagellar motor switch protein FliG [K02410]
- fliM (J4G43_034940): flagellar motor switch protein FliM [K02416]
- J4G43_042335: FliM/FliN family flagellar motor switch protein [K02416]
- fliN (J4G43_010300): flagellar motor switch protein FliN [K02417]
- fliN (J4G43_031745): flagellar motor switch protein FliN [K02417]
- fliN (J4G43_042325): flagellar motor switch protein FliN [K02417]
- J4G43_020950: MotA/TolQ/ExbB proton channel family protein [K02556]
- motA (J4G43_042340): flagellar motor stator protein MotA [K02556]
- J4G43_020955: flagellar motor protein MotB [K02557]
- J4G43_042235: MotB family protein [K02557]

This pathway is Bacterial chemotaxis - Bradyrhizobium barranii subsp. barranii.
KEGG pathway bban02030
Class: Cellular Processes > Cell motility
